One subsystem of AGORA2 Schwartzia succinivorans DSM 10502, a genome-scale metabolic model of Schwartzia succinivorans DSM 10502, version 2.01: 106 reactions and 105 genes.

- ATP + Water → ADP + proton + hydrogenphosphate in the cytosol. Demand for ATP, Cytosolic, no gene assigned. MetaNetX MNXR892.
- → DNA replication in the cytosol. DNA replication, encoded by unknown genes and BUA83_RS07040 and BUA83_RS01440 and BUA83_RS11520 and BUA83_RS08415 and BUA83_RS05305 and BUA83_RS03495 and unknown gene and BUA83_RS04520 and unknown gene and BUA83_RS08420 and BUA83_RS07060 and BUA83_RS08610 and unknown gene and BUA83_RS01410 and BUA83_RS11470 and (BUA83_RS05195 or BUA83_RS04900 or BUA83_RS02480 or BUA83_RS08805 or BUA83_RS08810) and unknown gene and BUA83_RS02140 and BUA83_RS05310 and BUA83_RS00650 and BUA83_RS08390.
- → Protein biosynthesis in the cytosol. Protein biosynthesis, encoded by BUA83_RS06500 and BUA83_RS06460 and BUA83_RS07575 and BUA83_RS06470 and BUA83_RS06505 and BUA83_RS06415 and BUA83_RS02990 and BUA83_RS06485 and unknown gene and BUA83_RS04525 and BUA83_RS05955 and BUA83_RS06545 and BUA83_RS11490 and BUA83_RS06445 and BUA83_RS05830 and BUA83_RS08850 and BUA83_RS03480 and BUA83_RS05505 and BUA83_RS11130 and BUA83_RS06400 and BUA83_RS08430 and BUA83_RS06420 and BUA83_RS04590 and BUA83_RS04530 and BUA83_RS06530 and BUA83_RS02485 and BUA83_RS03470 and BUA83_RS05835 and BUA83_RS04040 and BUA83_RS06410 and BUA83_RS06535 and BUA83_RS01640 and BUA83_RS06425 and BUA83_RS06490 and unknown gene and BUA83_RS06495 and BUA83_RS11530 and BUA83_RS06275 and BUA83_RS10510 and BUA83_RS06515 and BUA83_RS05655 and BUA83_RS06525 and BUA83_RS03675 and BUA83_RS11525 and BUA83_RS11425 and BUA83_RS06540 and BUA83_RS03670 and BUA83_RS06300 and BUA83_RS07035 and BUA83_RS03475 and BUA83_RS06565 and BUA83_RS06455 and BUA83_RS07045 and BUA83_RS06480 and BUA83_RS02085 and BUA83_RS06475 and BUA83_RS06270 and BUA83_RS03085 and BUA83_RS01885 and BUA83_RS06605 and BUA83_RS06450 and BUA83_RS00210 and BUA83_RS05540 and BUA83_RS06280 and BUA83_RS05235 and BUA83_RS06465 and BUA83_RS11385 and BUA83_RS04535 and BUA83_RS06510 and BUA83_RS06560 and BUA83_RS10520 and BUA83_RS06610 and BUA83_RS01685 and BUA83_RS07460 and BUA83_RS04150 and BUA83_RS06520 and BUA83_RS12020.
- → RNA transcription in the cytosol. RNA transcription, encoded by BUA83_RS01725 and BUA83_RS06260 and unknown gene and BUA83_RS11510 and unknown gene and BUA83_RS06405 and BUA83_RS03500 and unknown gene and BUA83_RS04110 and BUA83_RS08435 and unknown gene and BUA83_RS01515 and BUA83_RS06265.
Boundary reactions, cytosol, leaves the system: 4-Hydroxy-benzyl alcohol; 5-deoxyribose; Biotin.
Boundary reactions, extracellular space, both ways: meso-2,6-Diaminoheptanedioate; N-acetyl-D-glucosamine; Adenosylcobalamin; 2-Oxoglutarate; D-alanine; L-alanine; L-alanyl-L-aspartate; L-alanyl-L-glutamine; L-alanyl-L-glutamate; L-alanylglycine; L-alanyl-L-histidine; L-alanyl-L-leucine; L-alanyl-L-threonine; L-arabinose; Arbutin; Biotin; benzoate; Benzamide; calcium(2+); Cob(I)alamin; Cob(II)alamin; Cadmium; L-cysteinylglycine; Chloride; Carbon dioxide; Co2+; chromate; Cu2+; Fe2+; Fe3+; D-Fructose; Fumarate; galactitol; D-Glucosamine; glycolaldehyde; D-glucose; L-glutamine; L-glutamate; Glycyl-L-asparagine; Glycyl-L-aspartate; Glycerol; Gly-Cys; Glycyl-L-glutamine; Glycyl-L-glutamate; Glycylleucine; Glycyl-L-methionine; Glycylphenylalanine; Glycylproline; Glycyl-L-tyrosine; proton; Water; Hg2+; Hypoxanthine; L-isoleucine; potassium; L-leucine; L-malate; Maltose; D-Mannose; D-Methionine; L-methionine; L-methionyl-L-alanine; L-methionine-R-sulfoxide; L-Methionine Sulfoxide; magnesium; Mn2+; D-Mannitol; Menaquinone 7; Sodium; Nicotinate; Ammonium; O2; Lead; Protoheme; hydrogenphosphate; (R)-Pantothenate; Propionate; Diphosphate; L-proline; Putrescine; Riboflavin; Salicin; D-glucitol; L-serine; Siroheme; sulfate; Spermidine; Succinate; Sucrose; Taurine; Thiamin; Thymidine; Trehalose; uracil; L-valine; Xanthine; Zinc.
Boundary reactions, cytosol, both ways: Produced biomass; Peptidoglycan polymer (n-1 subunits).

Subsystem: Exchange/demand reaction